# A0A0G2JXD0
Organism: Rattus norvegicus (translated from human by orthology)
Evidence: text mining, prediction, high-throughput screens or automatic expansion of pathway diagrams; not curated as such by hand
Identifier: A0A0G2JXD0

Text-mined or predicted regulation:
- Transcription factors without a cited paper, each regulates transcription of A0A0G2JXD0: A6K7B1, Cebpb, Fosl2, Foxa1, Jund [ENCODE-distal]; Atf2, Pax6, Smad5 [ReMap, DoRothEA confidence D]; Egr1, Taf1 [ENCODE-proximal]; Tp53 [PAZAR, DoRothEA confidence D]